Exchange and demand reactions in Mycobacterium fortuitum CT6
Subsystem of EMBL GEMs Mycobacterium fortuitum CT6, a genome-scale metabolic model of Mycobacterium fortuitum CT6. It holds 160 reactions.

Boundary reactions, extracellular space, both ways: D-Glucose; H2O; H+; 2-Phosphoglycolate; L-Leucine; 3-Methylbutanoic acid; L-alanine-D-glutamate-meso-2,6-diaminoheptanedioate; L-Alanine; Chloride; L-alanine-D-glutamate-meso-2,6-diaminoheptanedioate-D-alanine; L-Arabinose; L Arabinitol; Acetaldehyde; N-Acetyl-D-glucosamine; Acetate; Choline; Phosphate; Acetyl-cystine-bimane; Adenosine; Inosine; Ammonium; Acetamide; 2-Oxoglutarate; L-Malate; L-Cysteine; D-Alanine; L-Glutamine; Glycine; L-Serine; L-Threonine; L-Arginine; Allantoin; Maltose; Amylose (n=300 repeat units, alpha-1,4-glc); N-Acetyl-D-glucosamine(anhydrous)N-Acetylmuramic acid; Fe3+; L-Lysine; Ornithine; L-Phenylalanine; Arsenite; Arsenate; Potassium; L-Proline; Beta-Alanine; Cellobiose; Methanol; Bimane; R R 2 3 Butanediol; Butanesulfonate; Butanesulfonate; Butyrate (n-C4:0); Benzoate; Calcium; 1,5-Diaminopentane; Cellulose (n=6 repeating units); Choline sulfate; Citrate; Magnesium; Mn2+; Co2+; Zinc; Succinate; Formate; Oxalate; CO2; L-Carnitine; Cytosine; Crotonobetaine; Cu2+; Cyanate; O2; L-Glutamate; Cytidine; Diacetyl; Deoxyadenosine; Decanoate (n-C10:0); D-Serine; D-Galacturonate; Ethanolamine; Ethanesulfonate; Ethanesulfonate; Ethanol; H2; Fe2+; Enterochelin; Formamide; D-Fructose; Fumarate; D-Galactose; D-Glucosamine; D-Glucarate; D-Glucuronate; Beta-1,3/1,4-glucan (Barley, n=6, Glc beta1->3,4 Glc); Beta-1,3/1,4-glucan (Barley, n=4, Glc beta1->3,4 Glc); Glycerol 3-phosphate; Glycine betaine; Glycolate; Glycogen (n=1500 repeat units) (glc alpha 1,4/6 glc); Glycerol; Guanosine; Guanine; Hydrogen sulfide; 3-hydroxycinnamic acid; Protoheme; Hexanesulfonate; L-Histidine; 4-Hydroxyphenylacetate; 3-(3-hydroxy-phenyl)propionate; Hypoxanthine; Taurine; Indole 3 acetaldehyde; L-Isoleucine; Myo-Inositol; Isethionic acid; Isethionate; Lactose; L-Lactate; Laminaribiose; Maltoheptaose; Melibiose; Molybdate; Undecaprenyl-diphospho-N-acetylmuramoyl-(N-acetylglucosamine)-L-ala-D-glu-meso-2,6-diaminopimeloyl-D-ala-D-ala; Methanesulfonate; Nitrous oxide; Nitrite; Nitrate; Nitric oxide; Undecaprenyl diphosphate galactose-rhamnose-mannose-abequose-acetyl; Octanoate (n-C8:0); Phenylacetic acid; Phthiocerol dimycocerosate A (Mtb); (R)-Pantothenate; Propionate (n-C3:0); Phenylpropanoate; Phosphonate; Putrescine; Pyruvate; Sulfate; L-Tryptophan; L-Tyrosine; L-Valine; Spermidine; D-Ribose; Salmochelin-S4; D-Sorbitol; Shikimate; Sulfur; Sulfoacetate; Sulfoacetate; Toluene.

Boundary reactions, extracellular space, both ways: Trehalose; Thiosulfate; Uracil; Xanthosine; Xylotriose; D-Xylose; Xylobiose.

Boundary reactions, cytosol, leaves the system: 4-Hydroxy-benzyl alcohol; Bis-molybdopterin guanine dinucleotide; Siroheme.